L-arginine biosynthesis in [Clostridium] symbiosum WAL-14163

Class: Amino-acid biosynthesis. Proteins placed by automatic annotation (unreviewed entries).

Sub-pathway: N(2)-acetyl-L-ornithine from L-glutamate
Step 1 of 4: amino-acid N-acetyltransferase (EC 2.3.1.1); glutamate N-acetyltransferase (EC 2.3.1.35). Genes: argJ (HMPREF9474_01445, E7GKK0)
  L-glutamate + acetyl-CoA = N-acetyl-L-glutamate + CoA + H(+) [RHEA:24292]
  N(2)-acetyl-L-ornithine + L-glutamate = N-acetyl-L-glutamate + L-ornithine [RHEA:15349]
Step 2 of 4: acetylglutamate kinase (EC 2.7.2.8). Genes: argB (HMPREF9474_01444, E7GKJ9)
  N-acetyl-L-glutamate + ATP = N-acetyl-L-glutamyl 5-phosphate + ADP [RHEA:14629]
Step 3 of 4: N-acetyl-gamma-glutamyl-phosphate reductase (EC 1.2.1.38). Genes: argC (HMPREF9474_01446, E7GKK1)
  N-acetyl-L-glutamate 5-semialdehyde + phosphate + NADP(+) = N-acetyl-L-glutamyl 5-phosphate + NADPH + H(+) [RHEA:21588]
Step 4 of 4: acetylornithine transaminase (EC 2.6.1.11). Genes: argD (HMPREF9474_01443, E7GKJ8)
  N(2)-acetyl-L-ornithine + 2-oxoglutarate = N-acetyl-L-glutamate 5-semialdehyde + L-glutamate [RHEA:18049]

Sub-pathway: carbamoyl phosphate from bicarbonate
Step 1 of 1: carbamoyl-phosphate synthase (glutamine-hydrolyzing) (EC 6.3.5.5). Genes: carA (HMPREF9474_00142, E7GGU9)
  hydrogencarbonate + L-glutamine + 2 ATP + H2O = carbamoyl phosphate + L-glutamate + 2 ADP + phosphate + 2 H(+) [RHEA:18633]
  L-glutamine + H2O = L-glutamate + NH4(+) [RHEA:15889]
Step 1 of 1: carbamoyl-phosphate synthase (glutamine-hydrolyzing) (EC 6.3.5.5); carbamoyl-phosphate synthase (ammonia) (EC 6.3.4.16). Genes: carB (HMPREF9474_00141, E7GGU8)
  hydrogencarbonate + L-glutamine + 2 ATP + H2O = carbamoyl phosphate + L-glutamate + 2 ADP + phosphate + 2 H(+) [RHEA:18633]
  hydrogencarbonate + NH4(+) + 2 ATP = carbamoyl phosphate + 2 ADP + phosphate + 2 H(+) [RHEA:18029]

Sub-pathway: L-arginine from L-ornithine and carbamoyl phosphate
Step 2 of 3: argininosuccinate synthase (EC 6.3.4.5). Genes: argG (HMPREF9474_01448, E7GKK3)
  L-citrulline + L-aspartate + ATP = 2-(N(omega)-L-arginino)succinate + AMP + diphosphate + H(+) [RHEA:10932]
Step 3 of 3: argininosuccinate lyase (EC 4.3.2.1). Genes: argH (HMPREF9474_01447, E7GKK2)
  2-(N(omega)-L-arginino)succinate = fumarate + L-arginine [RHEA:24020]

Not placed at a step:
Other members. Genes: argR (HMPREF9474_01967, E7GM22)
